Haecon_GEMv0.1 (haecon-GEM): Cholesterol biosynthesis 1 (Bloch pathway)
Organism: Haemonchus contortus
10 reactions and 5 genes.

1. (R)-Mevalonate:NADP+ oxidoreductase (CoA acylating) (MAR01440), EC 1.1.1.34
   2 H+ + HMG-CoA + 2 NADPH => (R)-mevalonate + CoA + 2 NADP+  (cytosol)
   Genes: V3C99_011395
   Evidence: PMID 10698924, 11108725, 12454262, 3745272, 3883347

2. ATP:(R)-mevalonate 5-phosphotransferase (MAR01445), EC 2.7.1.36
   (R)-mevalonate + ATP => (R)-5-phosphomevalonate + ADP + H+  (cytosol)
   Genes: V3C99_001163
   Evidence: PMID 1377680, 14730012, 11108725, 11111075, 12121718, 17180682, 7904598

3. ATP:(R)-5-phosphomevalonate phosphotransferase (MAR01448), EC 2.7.4.2
   (R)-5-diphosphomevalonate + ADP <=> (R)-5-phosphomevalonate + ATP  (cytosol)
   Genes: V3C99_016290
   Evidence: PMID 16519518, 14729858, 10191291, 11108725, 12121718, 17180682, 8663599

4. 14-demethyllanosterol,ferrocytochrome-b5:oxygen oxidoreductase (hydroxylating) (MAR01490), EC 1.14.13.72
   14-demethyllanosterol + H+ + NADPH + O2 => 4alpha-hydroxymethyl-4beta-methyl-5alpha-cholesta-8,24-dien-3beta-ol + H2O + NADP+  (cytosol)
   Genes: V3C99_008506

5. MAR01493, EC 1.14.13.72
   4alpha-hydroxymethyl-4beta-methyl-5alpha-cholesta-8,24-dien-3beta-ol + H+ + NADPH + O2 => 4alpha-formyl-4beta-methyl-5alpha-cholesta-8,24-dien-3beta-ol + 2 H2O + NADP+  (cytosol)
   Genes: V3C99_008506

6. MAR01494, EC 1.14.13.72
   4alpha-formyl-4beta-methyl-5alpha-cholesta-8,24-dien-3beta-ol + H+ + NADPH + O2 => 4alpha-carboxy-4beta-methyl-5alpha-cholesta-8,24-dien-3beta-ol + H2O + NADP+  (cytosol)
   Genes: V3C99_008506

7. MAR01502, EC 1.14.13.72
   4alpha-methylzymosterol + H+ + NADPH + O2 => 4alpha-hydroxymethyl-5alpha-cholesta-8,24-dien-3beta-ol + H2O + NADP+  (cytosol)
   Genes: V3C99_008506

8. MAR01503, EC 1.14.13.72
   4alpha-hydroxymethyl-5alpha-cholesta-8,24-dien-3beta-ol + H+ + NADPH + O2 => 4alpha-formyl-5alpha-cholesta-8,24-dien-3beta-ol + 2 H2O + NADP+  (cytosol)
   Genes: V3C99_008506

9. MAR01504, EC 1.14.13.72
   4alpha-formyl-5alpha-cholesta-8,24-dien-3beta-ol + H+ + NADPH + O2 => 4alpha-carboxy-5alpha-cholesta-8,24-dien-3beta-ol + H2O + NADP+  (cytosol)
   Genes: V3C99_008506

10. cholesterol:NADP+ Delta24-oxidoreductase (MAR01526), EC 1.3.1.72
   desmosterol + H+ + NADPH => cholesterol + NADP+  (cytosol)
   Genes: V3C99_011012
   Evidence: PMID 11519011, 15670717, 7946524, 9465114

Genes: V3C99_011395, V3C99_001163, V3C99_016290, V3C99_008506, V3C99_011012